Organism: Thraustotheca clavata. Proteins placed by automatic annotation (unreviewed entries).

Sub-pathway: protein N(6)-(lipoyl)lysine from octanoyl-[acyl-carrier-protein]
Step 2 of 2: lipoyl synthase (EC 2.8.1.8). Genes: THRCLA_04993 (A0A1V9ZXB3)
  [[Fe-S] cluster scaffold protein carrying a second [4Fe-4S](2+) cluster] + N(6)-octanoyl-L-lysyl-[protein] + 2 oxidized [2Fe-2S]-[ferredoxin] + 2 S-adenosyl-L-methionine + 4 H(+) = [[Fe-S] cluster scaffold protein] + N(6)-[(R)-dihydrolipoyl]-L-lysyl-[protein] + 4 Fe(3+) + 2 hydrogen sulfide + 2 5'-deoxyadenosine + 2 L-methionine + 2 reduced [2Fe-2S]-[ferredoxin] [RHEA:16585]

Not placed at a step:
Other members. Genes: THRCLA_09089 (A0A1V9YZH0)

Pathway: protein lipoylation via endogenous pathway (protein modification) in Thraustotheca clavata.
